Pathway: Tryptophan metabolism - Megasphaera stantonii
KEGG pathway meg00380
Organism: Megasphaera stantonii (Prokaryotes > Bacteria > other Bacillota > Megasphaera)
Genes are placed on KEGG's reference pathway by orthology. The organism may not use every step.
Class: Metabolism > Amino acid metabolism

[Reactions]
Indole-3-acetaldehyde => Indole-3-acetate. Indole-3-acetaldehyde + NAD+ + H2O <=> Indole-3-acetate + NADH + H+ (R02678, EC 1.2.1.3). Catalysed by aldehyde dehydrogenase (NAD+): DKB62_02315.
3-Indoleacetonitrile => Indole-3-acetate. 3-Indoleacetonitrile + 2 H2O <=> Indole-3-acetate + Ammonia (R03093, EC 3.5.5.1). Catalysed by nitrilase: DKB62_04215.
Acetoacetyl-CoA => Acetyl-CoA. 2 Acetyl-CoA <=> CoA + Acetoacetyl-CoA (R00238, EC 2.3.1.9). Catalysed by acetyl-CoA C-acetyltransferase: DKB62_10320, DKB62_10335.
5-Hydroxyindoleacetaldehyde => 5-Hydroxyindoleacetate. 5-Hydroxyindoleacetaldehyde + NAD+ + H2O <=> 5-Hydroxyindoleacetate + H+ + NADH (R04903, EC 1.2.1.3). Catalysed by aldehyde dehydrogenase (NAD+): DKB62_02315.
